# Thiamine metabolism - Ktedonobacteria bacterium brp13
KEGG pathway kbb00730
Organism: Ktedonobacteria bacterium brp13 (Prokaryotes > Bacteria > Chloroflexota > unclassified Ktedonobacteria)
Projected from a reference pathway through KEGG orthologs, so not all of it need apply to this organism.
Class: Metabolism > Metabolism of cofactors and vitamins

Thiamine salvage pathway, HMP/HET => TMP (module M00899, complete in this genome):
(1) 5-(2-Hydroxyethyl)-4-methylthiazole => 4-Methyl-5-(2-phosphooxyethyl)thiazole. ATP + 5-(2-Hydroxyethyl)-4-methylthiazole <=> ADP + 4-Methyl-5-(2-phosphooxyethyl)thiazole (R04448, EC 2.7.1.50). Catalysed by hydroxyethylthiazole kinase: thiM (ccbrp13_08010).
(2) New starting compound: 4-Amino-5-hydroxymethyl-2-methylpyrimidine => 4-Amino-2-methyl-5-(phosphooxymethyl)pyrimidine. ATP + 4-Amino-5-hydroxymethyl-2-methylpyrimidine <=> ADP + 4-Amino-2-methyl-5-(phosphooxymethyl)pyrimidine (R03471, EC 2.7.1.49). Catalysed by hydroxymethylpyrimidine/phosphomethylpyrimidine kinase: ccbrp13_08000.
(3) 4-Amino-2-methyl-5-(phosphooxymethyl)pyrimidine => 4-Amino-5-hydroxymethyl-2-methylpyrimidine diphosphate. ATP + 4-Amino-2-methyl-5-(phosphooxymethyl)pyrimidine <=> ADP + 4-Amino-5-hydroxymethyl-2-methylpyrimidine diphosphate (R04509, EC 2.7.4.7). Catalysed by hydroxymethylpyrimidine/phosphomethylpyrimidine kinase: ccbrp13_08000.
(4) 4-Amino-5-hydroxymethyl-2-methylpyrimidine diphosphate + 4-Methyl-5-(2-phosphooxyethyl)thiazole => Thiamin monophosphate. 4-Amino-5-hydroxymethyl-2-methylpyrimidine diphosphate + 4-Methyl-5-(2-phosphooxyethyl)thiazole <=> Diphosphate + Thiamin monophosphate (R03223, EC 2.5.1.3). Catalysed by thiamine-phosphate pyrophosphorylase: thiE_1 (ccbrp13_08020), thiE_2 (ccbrp13_55370).

Thiamine biosynthesis, prokaryotes, AIR (+ DXP/glycine) => TMP/TPP (module M00895, partly present):
(1) Sulfur-carrier protein => Adenylyl-[sulfur-carrier protein]. Sulfur-carrier protein + ATP <=> Adenylyl-[sulfur-carrier protein] + Diphosphate (R07459, EC 2.7.7.73). Catalysed by sulfur carrier protein ThiS adenylyltransferase: ccbrp13_26430.
(2) Adenylyl-[sulfur-carrier protein] => Thiocarboxy-[sulfur-carrier protein]. Reaction R07461. No gene is listed for this step.
(3) New starting compound: Glycine => Iminoglycine. Glycine + Oxygen <=> Iminoglycine + Hydrogen peroxide (R07463, EC 1.4.3.19). Catalysed by glycine oxidase: ccbrp13_11320, ccbrp13_64590.
(4) 1-Deoxy-D-xylulose 5-phosphate + Iminoglycine + Thiocarboxy-[sulfur-carrier protein] => 2-[(2R,5Z)-2-Carboxy-4-methylthiazol-5(2H)-ylidene]ethyl phosphate. 1-Deoxy-D-xylulose 5-phosphate + Iminoglycine + Thiocarboxy-[sulfur-carrier protein] <=> 2-[(2R,5Z)-2-Carboxy-4-methylthiazol-5(2H)-ylidene]ethyl phosphate + Sulfur-carrier protein + 2 H2O (R10247, EC 2.8.1.10). Catalysed by thiazole synthase: thiG (ccbrp13_55360).
(5) 2-[(2R,5Z)-2-Carboxy-4-methylthiazol-5(2H)-ylidene]ethyl phosphate => 2-(2-Carboxy-4-methylthiazol-5-yl)ethyl phosphate. Reaction R09977. No gene is listed for this step.
(6) New starting compound: Aminoimidazole ribotide => 4-Amino-2-methyl-5-(phosphooxymethyl)pyrimidine. Reaction R03472. No gene is listed for this step.
(7) 4-Amino-2-methyl-5-(phosphooxymethyl)pyrimidine => 4-Amino-5-hydroxymethyl-2-methylpyrimidine diphosphate. Reaction R04509 (ccbrp13_08000), as in step 3 of module M00899.
(8) 4-Amino-5-hydroxymethyl-2-methylpyrimidine diphosphate + 2-(2-Carboxy-4-methylthiazol-5-yl)ethyl phosphate => Thiamin monophosphate. 4-Amino-5-hydroxymethyl-2-methylpyrimidine diphosphate + 2-(2-Carboxy-4-methylthiazol-5-yl)ethyl phosphate <=> Thiamin monophosphate + Diphosphate + CO2 (R10712, EC 2.5.1.3). Catalysed by thiamine-phosphate pyrophosphorylase: thiE_1, thiE_2.
(9) Thiamin monophosphate => Thiamin diphosphate. ATP + Thiamin monophosphate <=> ADP + Thiamin diphosphate (R00617, EC 2.7.4.16). Catalysed by thiamine-monophosphate kinase: thiL (ccbrp13_26610).

Further reactions:
* Thiamin monophosphate => Thiamine. Thiamin monophosphate + H2O <=> Thiamine + Orthophosphate (R02135, EC 3.1.3.100). Catalysed by ribosome biogenesis GTPase / thiamine phosphate phosphatase: rsgA (ccbrp13_44020).
* Thiamine => Thiamin diphosphate. ATP + Thiamine <=> AMP + Thiamin diphosphate (R00619, EC 2.7.6.2). Catalysed by thiamine pyrophosphokinase: ccbrp13_09290.
* Thiamin diphosphate => Thiamin monophosphate. Thiamin diphosphate + H2O <=> Thiamin monophosphate + Orthophosphate (R00615, EC 3.6.1.-). Catalysed by ribosome biogenesis GTPase / thiamine phosphate phosphatase: rsgA.
* Thiamin diphosphate => Thiamin triphosphate. Thiamin diphosphate + ADP <=> Thiamin triphosphate + AMP (R11319, EC 2.7.4.3). Catalysed by adenylate kinase: adk (ccbrp13_49430).
* Thiamine => 4-Amino-5-hydroxymethyl-2-methylpyrimidine + 5-(2-Hydroxyethyl)-4-methylthiazole. Thiamine + H2O <=> 4-Amino-5-hydroxymethyl-2-methylpyrimidine + 5-(2-Hydroxyethyl)-4-methylthiazole + H+ (R02133, EC 3.5.99.2). Catalysed by thiaminase (transcriptional activator TenA): ccbrp13_31320.
* N-Formyl-4-amino-5-aminomethyl-2-methylpyrimidine => 4-Amino-5-aminomethyl-2-methylpyrimidine. N-Formyl-4-amino-5-aminomethyl-2-methylpyrimidine + H2O <=> 4-Amino-5-aminomethyl-2-methylpyrimidine + Formate (R11313, EC 3.5.1.-). Catalysed by formylaminopyrimidine deformylase / aminopyrimidine aminohydrolase: ccbrp13_27160.
* 4-Amino-5-aminomethyl-2-methylpyrimidine => 4-Amino-5-hydroxymethyl-2-methylpyrimidine. 4-Amino-5-aminomethyl-2-methylpyrimidine + H2O <=> 4-Amino-5-hydroxymethyl-2-methylpyrimidine + Ammonia (R09993, EC 3.5.99.2, 3.5.99.-). Catalysed by thiaminase (transcriptional activator TenA): ccbrp13_31320; formylaminopyrimidine deformylase / aminopyrimidine aminohydrolase: ccbrp13_27160.
* D-Glyceraldehyde 3-phosphate + Pyruvate => 1-Deoxy-D-xylulose 5-phosphate. Pyruvate + D-Glyceraldehyde 3-phosphate <=> 1-Deoxy-D-xylulose 5-phosphate + CO2 (R05636, EC 2.2.1.7). Catalysed by 1-deoxy-D-xylulose-5-phosphate synthase: dxs (ccbrp13_58050).
* [Enzyme]-cysteine + L-Cysteine => [Enzyme]-S-sulfanylcysteine. [Enzyme]-cysteine + L-Cysteine <=> [Enzyme]-S-sulfanylcysteine + L-Alanine (R07460, EC 2.8.1.7). Catalysed by cysteine desulfurase: ccbrp13_09770, iscS2 (ccbrp13_64260).

Compounds on the reference map, across all species:
NAD+; Pyridoxal phosphate; Pyruvate; Glycine; Thiamin diphosphate; L-Tyrosine; L-Cysteine; D-Glyceraldehyde 3-phosphate; Thiamine; Thiamin monophosphate; 4-Amino-5-hydroxymethyl-2-methylpyrimidine; Thiamine acetic acid; Thiamin triphosphate; Aminoimidazole ribotide; 5-(2-Hydroxyethyl)-4-methylthiazole; 4-Methyl-5-(2-phosphooxyethyl)thiazole; 4-Amino-2-methyl-5-(phosphooxymethyl)pyrimidine; 4-Amino-5-hydroxymethyl-2-methylpyrimidine diphosphate; Thiamine aldehyde; 1-Deoxy-D-xylulose 5-phosphate; Iminoglycine; Sulfur-carrier protein; [Enzyme]-cysteine; [Enzyme]-S-sulfanylcysteine; Adenylyl-[sulfur-carrier protein]; Thiocarboxy-[sulfur-carrier protein]; N-Formyl-4-amino-5-aminomethyl-2-methylpyrimidine; 2-[(2R,5Z)-2-Carboxy-4-methylthiazol-5(2H)-ylidene]ethyl phosphate; 2-(2-Carboxy-4-methylthiazol-5-yl)ethyl phosphate; 4-Amino-5-aminomethyl-2-methylpyrimidine; ADP-5-ethyl-4-methylthiazole-2-carboxylate

Modules complete in this genome:
* Thiamine salvage pathway, HMP/HET => TMP (M00899)

Related pathways:
* Glycolysis / Gluconeogenesis; Purine metabolism; Glycine, serine and threonine metabolism; Cysteine and methionine metabolism; Phenylalanine, tyrosine and tryptophan biosynthesis; Vitamin B6 metabolism
